MapMan bin: Cellular respiration > oxidative phosphorylation > NADH dehydrogenase complex > non-core modules > beta subcomplex > component NDUFB11
Species: Carica papaya
Database: MapMan bin assignment (PLAZA 5.0)
Identifier: 2.4.1.4.2.9
Parent bin: Cellular respiration > oxidative phosphorylation > NADH dehydrogenase complex > non-core modules > beta subcomplex

Genes assigned to this bin (1):
- Cpa.g.sc85.122
